Peptide metabolism in Intestinibacter bartlettii ERR1022395
Subsystem of AGORA2 Intestinibacter bartlettii ERR1022395, a genome-scale metabolic model of Intestinibacter bartlettii ERR1022395, version 2.01. It holds 18 reactions and 4 genes.
Reactions are grouped by the subsystem they have in other AGORA2 strains.

1. Hydrolysis of L-alanyl-L-aspartate, EC 3.4.11.23
   L-alanyl-L-aspartate + H2O <=> L-alanine + L-aspartate  (cytoplasm)
   Genes: ERR1022395.contigs.RAST.CDS.402 or ERR1022395.contigs.RAST.CDS.1102 or ERR1022395.contigs.RAST.CDS.614 or ERR1022395.contigs.RAST.CDS.825

2. Hydrolysis of L-alanyl-L-glutamine, EC 3.4.11.23
   L-alanyl-L-glutamine + H2O <=> L-alanine + L-glutamine  (cytoplasm)
   Genes: ERR1022395.contigs.RAST.CDS.1102 or ERR1022395.contigs.RAST.CDS.402 or ERR1022395.contigs.RAST.CDS.614 or ERR1022395.contigs.RAST.CDS.825

3. Hydrolysis of L-alanyl-L-glutamate, EC 3.4.11.23
   L-alanyl-L-glutamate + H2O <=> L-alanine + L-glutamate  (cytoplasm)
   Genes: ERR1022395.contigs.RAST.CDS.402 or ERR1022395.contigs.RAST.CDS.1102 or ERR1022395.contigs.RAST.CDS.614 or ERR1022395.contigs.RAST.CDS.825

4. Hydrolysis of L-alanylglycine, EC 3.4.11.23
   L-alanylglycine + H2O <=> L-alanine + Glycine  (cytoplasm)
   Genes: ERR1022395.contigs.RAST.CDS.1102 or ERR1022395.contigs.RAST.CDS.402 or ERR1022395.contigs.RAST.CDS.614 or ERR1022395.contigs.RAST.CDS.825

5. Hydrolysis of L-alanyl-L-histidine, EC 3.4.11.23
   L-alanyl-L-histidine + H2O <=> L-alanine + L-histidine  (cytoplasm)
   Genes: ERR1022395.contigs.RAST.CDS.402 or ERR1022395.contigs.RAST.CDS.1102 or ERR1022395.contigs.RAST.CDS.825 or ERR1022395.contigs.RAST.CDS.614

6. Hydrolysis of L-alanyl-L-leucine, EC 3.4.11.23
   L-alanyl-L-leucine + H2O <=> L-alanine + L-leucine  (cytoplasm)
   Genes: ERR1022395.contigs.RAST.CDS.402 or ERR1022395.contigs.RAST.CDS.1102 or ERR1022395.contigs.RAST.CDS.825 or ERR1022395.contigs.RAST.CDS.614

7. Hydrolysis of L-alanyl-L-threonine, EC 3.4.11.23
   L-alanyl-L-threonine + H2O <=> L-alanine + L-threonine  (cytoplasm)
   Genes: ERR1022395.contigs.RAST.CDS.402 or ERR1022395.contigs.RAST.CDS.1102 or ERR1022395.contigs.RAST.CDS.825 or ERR1022395.contigs.RAST.CDS.614

8. Hydrolysis of L-methionyl-L-alanine, EC 3.4.11.23
   H2O + L-methionyl-L-alanine <=> L-alanine + L-methionine  (cytoplasm)
   Genes: ERR1022395.contigs.RAST.CDS.402 or ERR1022395.contigs.RAST.CDS.1102 or ERR1022395.contigs.RAST.CDS.614 or ERR1022395.contigs.RAST.CDS.825

9. Hydrolysis of Glycyl-L-methionine, EC 3.4.11.23
   Glycyl-L-methionine + H2O <=> Glycine + L-methionine  (cytoplasm)
   Genes: ERR1022395.contigs.RAST.CDS.402 or ERR1022395.contigs.RAST.CDS.1102 or ERR1022395.contigs.RAST.CDS.825 or ERR1022395.contigs.RAST.CDS.614

10. Hydrolysis of Glycyl-L-asparagine, EC 3.4.11.23
   Glycyl-L-asparagine + H2O <=> L-asparagine + Glycine  (cytoplasm)
   Genes: ERR1022395.contigs.RAST.CDS.402 or ERR1022395.contigs.RAST.CDS.1102 or ERR1022395.contigs.RAST.CDS.825 or ERR1022395.contigs.RAST.CDS.614

11. Hydrolysis of Glycyl-L-aspartate, EC 3.4.11.23
   Glycyl-L-aspartate + H2O <=> L-aspartate + Glycine  (cytoplasm)
   Genes: ERR1022395.contigs.RAST.CDS.402 or ERR1022395.contigs.RAST.CDS.1102 or ERR1022395.contigs.RAST.CDS.825 or ERR1022395.contigs.RAST.CDS.614

12. Hydrolysis of Glycyl-L-glutamine, EC 3.4.11.23
   Glycyl-L-glutamine + H2O <=> L-glutamine + Glycine  (cytoplasm)
   Genes: ERR1022395.contigs.RAST.CDS.1102 or ERR1022395.contigs.RAST.CDS.402 or ERR1022395.contigs.RAST.CDS.825 or ERR1022395.contigs.RAST.CDS.614

13. Hydrolysis of Glycyl-L-glutamate, EC 3.4.11.23
   Glycyl-L-glutamate + H2O <=> L-glutamate + Glycine  (cytoplasm)
   Genes: ERR1022395.contigs.RAST.CDS.402 or ERR1022395.contigs.RAST.CDS.1102 or ERR1022395.contigs.RAST.CDS.614 or ERR1022395.contigs.RAST.CDS.825

14. Hydrolysis of Glycylleucine, EC 3.4.11.2
   Glycylleucine + H2O <=> Glycine + L-leucine  (cytoplasm)
   Genes: ERR1022395.contigs.RAST.CDS.402 or ERR1022395.contigs.RAST.CDS.1102 or ERR1022395.contigs.RAST.CDS.825 or ERR1022395.contigs.RAST.CDS.614

15. Hydrolysis of Glycylphenylalanine, EC 3.4.11.2
   Glycylphenylalanine + H2O <=> Glycine + L-phenylalanine  (cytoplasm)
   Genes: ERR1022395.contigs.RAST.CDS.402 or ERR1022395.contigs.RAST.CDS.1102 or ERR1022395.contigs.RAST.CDS.825 or ERR1022395.contigs.RAST.CDS.614

16. Hydrolysis of Prolylglycine, EC 3.4.13.18
   Glycylproline + H2O <=> Glycine + L-proline  (cytoplasm)
   Genes: ERR1022395.contigs.RAST.CDS.1102 or ERR1022395.contigs.RAST.CDS.402 or ERR1022395.contigs.RAST.CDS.825 or ERR1022395.contigs.RAST.CDS.614

17. Hydrolysis of Glycyl-L-tyrosine, EC 3.4.11.23
   Glycyl-L-tyrosine + H2O <=> Glycine + L-tyrosine  (cytoplasm)
   Genes: ERR1022395.contigs.RAST.CDS.402 or ERR1022395.contigs.RAST.CDS.1102 or ERR1022395.contigs.RAST.CDS.614 or ERR1022395.contigs.RAST.CDS.825

18. Gly-Cys aminopeptidase
   Gly-Cys + H2O => L-cysteine + Glycine  (cytoplasm)
   Genes: ERR1022395.contigs.RAST.CDS.402 or ERR1022395.contigs.RAST.CDS.1102 or ERR1022395.contigs.RAST.CDS.825 or ERR1022395.contigs.RAST.CDS.614

Genes: ERR1022395.contigs.RAST.CDS.402, ERR1022395.contigs.RAST.CDS.1102, ERR1022395.contigs.RAST.CDS.614, ERR1022395.contigs.RAST.CDS.825